Prephenate biosynthesis in Decorospora gaudefroyi

Class: Metabolic intermediate biosynthesis. Proteins placed by automatic annotation (unreviewed entries).

Sub-pathway: prephenate from chorismate
Step 1 of 1: chorismate mutase (EC 5.4.99.5). Genes: BDW02DRAFT_603383 (A0A6A5JVS6), BDW02DRAFT_574232 (A0A6A5K3I9)
  chorismate = prephenate [RHEA:13897]
